Glycolysis / Gluconeogenesis - Christiangramia flava
KEGG pathway gfl00010
Organism: Christiangramia flava (Prokaryotes > Bacteria > Bacteroidota > Christiangramia)
The steps and any description are KEGG's general ones. This genome's genes are matched to them by orthology.
Class: Metabolism > Carbohydrate metabolism

Glycolysis (Embden-Meyerhof pathway), glucose => pyruvate (module M00001, complete in this genome):
(1) alpha-D-Glucose => alpha-D-Glucose 6-phosphate. ATP + alpha-D-Glucose <=> ADP + alpha-D-Glucose 6-phosphate (R01786, EC 2.7.1.2). Catalysed by glucokinase: GRFL_0927, GRFL_1399. Alternatively: Polyphosphate + alpha-D-Glucose <=> Polyphosphate + alpha-D-Glucose 6-phosphate (R02189, EC 2.7.1.63). Catalysed by polyphosphate glucokinase: GRFL_0528.
(2) alpha-D-Glucose 6-phosphate <=> D-Fructose 6-phosphate (R13199, EC 5.3.1.9). Catalysed by glucose-6-phosphate isomerase: GRFL_1249.
(3) D-Fructose 6-phosphate => D-Fructose 1,6-bisphosphate. ATP + D-Fructose 6-phosphate <=> ADP + D-Fructose 1,6-bisphosphate (R00756, EC 2.7.1.11). Catalysed by 6-phosphofructokinase 1: GRFL_0191, GRFL_3043, GRFL_3314.
(4) D-Fructose 1,6-bisphosphate <=> Glycerone phosphate + D-Glyceraldehyde 3-phosphate (R01068, EC 4.1.2.13). Catalysed by fructose-bisphosphate aldolase, class II: GRFL_2197; fructose-bisphosphate aldolase, class I: GRFL_2574, GRFL_3041.
(5) Glycerone phosphate <=> D-Glyceraldehyde 3-phosphate. D-Glyceraldehyde 3-phosphate <=> Glycerone phosphate (R01015, EC 5.3.1.1). Catalysed by triosephosphate isomerase (TIM): GRFL_2244.
(6) D-Glyceraldehyde 3-phosphate <=> 3-Phospho-D-glyceroyl phosphate. D-Glyceraldehyde 3-phosphate + Orthophosphate + NAD+ <=> 3-Phospho-D-glyceroyl phosphate + NADH + H+ (R01061, EC 1.2.1.12, 1.2.1.59). Catalysed by glyceraldehyde 3-phosphate dehydrogenase (phosphorylating): GRFL_0190, GRFL_0448, GRFL_0675; glyceraldehyde-3-phosphate dehydrogenase (NAD(P)+) (phosphorylating): GRFL_3040. Alternatively: D-Glyceraldehyde 3-phosphate + Orthophosphate + NADP+ <=> 3-Phospho-D-glyceroyl phosphate + NADPH + H+ (R01063, EC 1.2.1.59). Catalysed by glyceraldehyde-3-phosphate dehydrogenase (NAD(P)+) (phosphorylating): GRFL_3040.
(7) 3-Phospho-D-glyceroyl phosphate <=> 3-Phospho-D-glycerate. ATP + 3-Phospho-D-glycerate <=> ADP + 3-Phospho-D-glyceroyl phosphate (R01512, EC 2.7.2.3). Catalysed by phosphoglycerate kinase: GRFL_1368.
(8) 3-Phospho-D-glycerate <=> 2-Phospho-D-glycerate. 2-Phospho-D-glycerate <=> 3-Phospho-D-glycerate (R01518, EC 5.4.2.12). Catalysed by 2,3-bisphosphoglycerate-independent phosphoglycerate mutase: GRFL_2230.
(9) 2-Phospho-D-glycerate <=> Phosphoenolpyruvate. 2-Phospho-D-glycerate <=> Phosphoenolpyruvate + H2O (R00658, EC 4.2.1.11). Catalysed by enolase 1/2/3: GRFL_0768.
(10) Phosphoenolpyruvate => Pyruvate. ATP + Pyruvate <=> ADP + Phosphoenolpyruvate (R00200, EC 2.7.1.40). Catalysed by pyruvate kinase: GRFL_1495.

Gluconeogenesis, oxaloacetate => fructose-6P (module M00003, complete in this genome):
(1) Oxaloacetate => Phosphoenolpyruvate. ATP + Oxaloacetate <=> ADP + Phosphoenolpyruvate + CO2 (R00341, EC 4.1.1.49). Catalysed by phosphoenolpyruvate carboxykinase (ATP): GRFL_1876.
(2) Phosphoenolpyruvate <=> 2-Phospho-D-glycerate. Reaction R00658 (GRFL_0768), as in step 9 of module M00001.
(3) 2-Phospho-D-glycerate <=> 3-Phospho-D-glycerate. Reaction R01518 (GRFL_2230), as in step 8 of module M00001.
(4) 3-Phospho-D-glycerate <=> 3-Phospho-D-glyceroyl phosphate. Reaction R01512 (GRFL_1368), as in step 7 of module M00001.
(5) 3-Phospho-D-glyceroyl phosphate <=> D-Glyceraldehyde 3-phosphate. Reaction R01061 (GRFL_0190, GRFL_0448, GRFL_0675, GRFL_3040), as in step 6 of module M00001. Alternatively: Reaction R01063 (GRFL_3040), as in step 6 of module M00001.
(6) D-Glyceraldehyde 3-phosphate <=> Glycerone phosphate. Reaction R01015 (GRFL_2244), as in step 5 of module M00001.
(7) Glycerone phosphate + D-Glyceraldehyde 3-phosphate <=> D-Fructose 1,6-bisphosphate. Reaction R01068 (GRFL_2197, GRFL_2574, GRFL_3041), as in step 4 of module M00001.
(8) D-Fructose 1,6-bisphosphate => D-Fructose 6-phosphate. D-Fructose 1,6-bisphosphate + H2O <=> D-Fructose 6-phosphate + Orthophosphate (R00762, EC 3.1.3.11). Catalysed by fructose-1,6-bisphosphatase I: GRFL_1682, GRFL_2161.

Pyruvate oxidation, pyruvate => acetyl-CoA (module M00307, complete in this genome):
(1) Pyruvate + Thiamin diphosphate => 2-(alpha-Hydroxyethyl)thiamine diphosphate. Pyruvate + Thiamin diphosphate <=> 2-(alpha-Hydroxyethyl)thiamine diphosphate + CO2 (R00014, EC 1.2.4.1). Catalysed by pyruvate dehydrogenase E1 component subunit alpha: GRFL_0839; pyruvate dehydrogenase E1 component subunit beta: GRFL_2080.
(2) 2-(alpha-Hydroxyethyl)thiamine diphosphate + Enzyme N6-(lipoyl)lysine <=> [Dihydrolipoyllysine-residue acetyltransferase] S-acetyldihydrolipoyllysine + Thiamin diphosphate (R03270, EC 1.2.4.1). Catalysed by pyruvate dehydrogenase E1 component subunit alpha: GRFL_0839; pyruvate dehydrogenase E1 component subunit beta: GRFL_2080.
(3) [Dihydrolipoyllysine-residue acetyltransferase] S-acetyldihydrolipoyllysine <=> Acetyl-CoA + Enzyme N6-(dihydrolipoyl)lysine. Acetyl-CoA + Enzyme N6-(dihydrolipoyl)lysine <=> CoA + [Dihydrolipoyllysine-residue acetyltransferase] S-acetyldihydrolipoyllysine (R02569, EC 2.3.1.12). Catalysed by pyruvate dehydrogenase E2 component (dihydrolipoyllysine-residue acetyltransferase): GRFL_0838.
Alternative to steps 1-3: Pyruvate => Acetyl-CoA. Pyruvate + CoA + NAD+ <=> Acetyl-CoA + CO2 + NADH + H+ (R00209, EC 1.2.1.104). Catalysed by pyruvate dehydrogenase E1 component subunit alpha: GRFL_0839; pyruvate dehydrogenase E1 component subunit beta: GRFL_2080; dihydrolipoyl dehydrogenase: GRFL_0226, GRFL_3427, GRFL_3601; pyruvate dehydrogenase E2 component (dihydrolipoyllysine-residue acetyltransferase): GRFL_0838.
(4) Enzyme N6-(dihydrolipoyl)lysine <=> Enzyme N6-(lipoyl)lysine. Enzyme N6-(dihydrolipoyl)lysine + NAD+ <=> Enzyme N6-(lipoyl)lysine + NADH + H+ (R07618, EC 1.8.1.4). Catalysed by dihydrolipoyl dehydrogenase: GRFL_0226, GRFL_3427, GRFL_3601.

Further reactions:
alpha-D-Glucose <=> beta-D-Glucose (R01602, EC 5.1.3.3). Catalysed by aldose 1-epimerase: GRFL_0211, GRFL_0298, GRFL_0319, GRFL_2268.
beta-D-Glucose => beta-D-Glucose 6-phosphate. ATP + beta-D-Glucose <=> ADP + beta-D-Glucose 6-phosphate (R01600, EC 2.7.1.2). Catalysed by glucokinase: GRFL_0927, GRFL_1399.
beta-D-Glucose => beta-D-Glucose 6-phosphate. Polyphosphate + beta-D-Glucose <=> Polyphosphate + beta-D-Glucose 6-phosphate (R02187, EC 2.7.1.63). Catalysed by polyphosphate glucokinase: GRFL_0528.
alpha-D-Glucose 6-phosphate <=> beta-D-Glucose 6-phosphate (R02739, EC 5.3.1.9). Catalysed by glucose-6-phosphate isomerase: GRFL_1249.
alpha-D-Glucose 6-phosphate <=> beta-D-Fructose 6-phosphate (R02740, EC 5.3.1.9). Catalysed by glucose-6-phosphate isomerase: GRFL_1249.
D-Glyceraldehyde 3-phosphate => 3-Phospho-D-glycerate. D-Glyceraldehyde 3-phosphate + NADP+ + H2O <=> 3-Phospho-D-glycerate + NADPH + H+ (R01058, EC 1.2.1.9). Catalysed by glyceraldehyde-3-phosphate dehydrogenase (NADP+): GRFL_0261.
Acetate => Acetyl-CoA. ATP + Acetate + CoA <=> AMP + Diphosphate + Acetyl-CoA (R00235, EC 6.2.1.1). Catalysed by acetyl-CoA synthetase: GRFL_0007.
Acetaldehyde <=> Acetate. Acetaldehyde + NAD+ + H2O <=> Acetate + NADH + H+ (R00710, EC 1.2.1.3). Catalysed by aldehyde dehydrogenase (NAD+): GRFL_2189.
Acetaldehyde <=> Acetate. Acetaldehyde + NADP+ + H2O <=> Acetate + NADPH + H+ (R00711, EC 1.2.1.-). Catalysed by aldehyde dehydrogenase: GRFL_3627.
Ethanol <=> Acetaldehyde. Ethanol + NADP+ <=> Acetaldehyde + NADPH + H+ (R00746, EC 1.1.1.2). Catalysed by alcohol dehydrogenase (NADP+): GRFL_3606.
D-Glucose 1-phosphate => alpha-D-Glucose. D-Glucose 1-phosphate + H2O <=> alpha-D-Glucose + Orthophosphate (R00947, EC 3.1.3.10). Catalysed by glucose-1-phosphatase: GRFL_0436.
D-Glucose 1-phosphate <=> alpha-D-Glucose 6-phosphate (R00959, EC 5.4.2.2). Catalysed by phosphoglucomutase: GRFL_2942.

Modules complete in this genome:
Glycolysis, core module involving three-carbon compounds (M00002)
Gluconeogenesis, oxaloacetate => fructose-6P (M00003)
Glycolysis (Embden-Meyerhof pathway), glucose => pyruvate (M00001)
Pyruvate oxidation, pyruvate => acetyl-CoA (M00307)
